A KEGG organism pathway
Organism: Clavibacter sepedonicus (Prokaryotes > Bacteria > Actinomycetota > Clavibacter)
Genes are placed on KEGG's reference pathway by orthology. The organism may not use every step.

[Reaction sequence 1]
(1) D-Fructose 6-phosphate => D-Glucosamine 6-phosphate. L-Glutamine + D-Fructose 6-phosphate <=> L-Glutamate + D-Glucosamine 6-phosphate (R00768, EC 2.6.1.16). Catalysed by glutamine---fructose-6-phosphate transaminase (isomerizing): glmS (CMS0518).
(2) D-Glucosamine 6-phosphate <=> alpha-D-Glucosamine 1-phosphate. alpha-D-Glucosamine 1-phosphate <=> D-Glucosamine 6-phosphate (R02060, EC 5.4.2.10). Catalysed by phosphoglucosamine mutase: CMS0322.
(3) alpha-D-Glucosamine 1-phosphate => N-Acetyl-alpha-D-glucosamine 1-phosphate. Acetyl-CoA + alpha-D-Glucosamine 1-phosphate <=> CoA + N-Acetyl-alpha-D-glucosamine 1-phosphate (R05332, EC 2.3.1.157). Catalysed by bifunctional UDP-N-acetylglucosamine pyrophosphorylase / glucosamine-1-phosphate N-acetyltransferase: glmU (CMS2470).
(4) N-Acetyl-alpha-D-glucosamine 1-phosphate => UDP-N-acetyl-alpha-D-glucosamine. UTP + N-Acetyl-alpha-D-glucosamine 1-phosphate <=> Diphosphate + UDP-N-acetyl-alpha-D-glucosamine (R00416, EC 2.7.7.23). Catalysed by bifunctional UDP-N-acetylglucosamine pyrophosphorylase / glucosamine-1-phosphate N-acetyltransferase: glmU.
(5) UDP-N-acetyl-alpha-D-glucosamine => UDP-N-acetyl-3-(1-carboxyvinyl)-D-glucosamine. Phosphoenolpyruvate + UDP-N-acetyl-alpha-D-glucosamine <=> UDP-N-acetyl-3-(1-carboxyvinyl)-D-glucosamine + Orthophosphate (R00660, EC 2.5.1.7). Catalysed by UDP-N-acetylglucosamine 1-carboxyvinyltransferase: CMS2050.
(6) UDP-N-acetyl-3-(1-carboxyvinyl)-D-glucosamine => UDP-N-acetylmuramate. UDP-N-acetylmuramate + NAD+ <=> UDP-N-acetyl-3-(1-carboxyvinyl)-D-glucosamine + NADH + H+ (R03191, EC 1.3.1.98). Catalysed by UDP-N-acetylmuramate dehydrogenase: murB (CMS2617). Alternatively: UDP-N-acetylmuramate + NADP+ <=> UDP-N-acetyl-3-(1-carboxyvinyl)-D-glucosamine + NADPH + H+ (R03192, EC 1.3.1.98). Catalysed by UDP-N-acetylmuramate dehydrogenase: murB.

[Reaction sequence 2]
(1) alpha-D-Glucose => alpha-D-Glucose 6-phosphate. ATP + alpha-D-Glucose <=> ADP + alpha-D-Glucose 6-phosphate (R01786, EC 2.7.1.2). Catalysed by glucokinase: CMS1830; glucokinase: CMS1355. Alternatively: Polyphosphate + alpha-D-Glucose <=> Polyphosphate + alpha-D-Glucose 6-phosphate (R02189, EC 2.7.1.63). Catalysed by polyphosphate glucokinase: ppgK (CMS1614), CMS3089.
(2) alpha-D-Glucose 6-phosphate <=> D-Glucose 1-phosphate. D-Glucose 1-phosphate <=> alpha-D-Glucose 6-phosphate (R00959, EC 5.4.2.2). Catalysed by phosphoglucomutase: pgm (CMS0426).
(3) D-Glucose 1-phosphate <=> UDP-glucose. UTP + D-Glucose 1-phosphate <=> Diphosphate + UDP-glucose (R00289, EC 2.7.7.9). Catalysed by UTP--glucose-1-phosphate uridylyltransferase: galU (CMS0042).

[Reaction sequence 3]
(1) D-Fructose 6-phosphate <=> D-Mannose 6-phosphate. D-Mannose 6-phosphate <=> D-Fructose 6-phosphate (R00772, EC 5.3.1.8). Catalysed by mannose-6-phosphate isomerase: manA (CMS0643).
(2) D-Mannose 6-phosphate <=> D-Mannose 1-phosphate (R01818, EC 5.4.2.8). Catalysed by phosphomannomutase: CMS0606, manB (CMS0651).
(3) D-Mannose 1-phosphate <=> GDP-mannose. GTP + D-Mannose 1-phosphate <=> Diphosphate + GDP-mannose (R00885, EC 2.7.7.13). Catalysed by mannose-1-phosphate guanylyltransferase: manC (CMS2864).

[Reaction sequence 4]
(1) alpha-D-Galactose => alpha-D-Galactose 1-phosphate. ATP + alpha-D-Galactose <=> ADP + alpha-D-Galactose 1-phosphate (R01092, EC 2.7.1.6). Catalysed by galactokinase: CMS0582.
(2) alpha-D-Galactose 1-phosphate <=> UDP-alpha-D-galactose. UDP-glucose + alpha-D-Galactose 1-phosphate <=> D-Glucose 1-phosphate + UDP-alpha-D-galactose (R00955, EC 2.7.7.12). Catalysed by UDPglucose--hexose-1-phosphate uridylyltransferase: CMS0581.

[Reaction sequence 5]
(1) UDP-glucose <=> UDP-alpha-D-galactose (R00291, EC 5.1.3.2). Catalysed by UDP-glucose 4-epimerase: CMS0644, CMS2127.
(2) UDP-alpha-D-galactose <=> UDP-alpha-D-galactofuranose (R00505, EC 5.4.99.9). Catalysed by UDP-galactopyranose mutase: glf (CMS0639).

[Further reactions]
* UDP-glucose => UDP-glucuronate. UDP-glucose + H2O + 2 NAD+ <=> UDP-glucuronate + 2 NADH + 2 H+ (R00286, EC 1.1.1.22). Catalysed by UDPglucose 6-dehydrogenase: CMS1524.
* D-Glucosamine 6-phosphate => D-Fructose 6-phosphate. D-Glucosamine 6-phosphate + H2O <=> D-Fructose 6-phosphate + Ammonia (R00765, EC 3.5.99.6). Catalysed by glucosamine-6-phosphate deaminase: CMS0923.
* N-Acetyl-D-glucosamine => N-Acetyl-D-glucosamine 6-phosphate. Protein N(pi)-phospho-L-histidine + N-Acetyl-D-glucosamine <=> Protein histidine + N-Acetyl-D-glucosamine 6-phosphate (R05199, EC 2.7.1.193). Catalysed by sugar PTS system EIIA component: CMS0912; N-acetylglucosamine PTS system EIICBA or EIICB component: CMS0913.
* N-Acetylmuramate => N-Acetylmuramic acid 6-phosphate. N-Acetylmuramate + Protein N(pi)-phospho-L-histidine <=> N-Acetylmuramic acid 6-phosphate + Protein histidine (R08559, EC 2.7.1.192). Catalysed by sugar PTS system EIIA component: CMS0912.
* alpha-D-Glucose 6-phosphate <=> beta-D-Fructose 6-phosphate (R02740, EC 5.3.1.9). Catalysed by glucose-6-phosphate isomerase: pgi (CMS1980).
* alpha-D-Glucose 6-phosphate <=> D-Fructose 6-phosphate (R13199, EC 5.3.1.9). Catalysed by glucose-6-phosphate isomerase: pgi.
* D-Glucose 1-phosphate <=> ADP-glucose. ATP + D-Glucose 1-phosphate <=> Diphosphate + ADP-glucose (R00948, EC 2.7.7.27). Catalysed by glucose-1-phosphate adenylyltransferase: glgC (CMS1963).
* D-Glucose 1-phosphate => dTDP-glucose. dTTP + D-Glucose 1-phosphate <=> Diphosphate + dTDP-glucose (R02328, EC 2.7.7.24). Catalysed by glucose-1-phosphate thymidylyltransferase: CMS0632.
* 1,4-beta-D-Xylan => D-Xylose. D-Xylose + 1,4-beta-D-Xylan <=> 1,4-beta-D-Xylan + H2O (R01433, EC 3.2.1.37). Catalysed by xylan 1,4-beta-xylosidase: CMS1691.
* UDP-L-arabinose <=> UDP-L-arabinofuranose (R09009, EC 5.4.99.9). Catalysed by UDP-galactopyranose mutase: glf.
* Arabinan => L-Arabinose. Arabinan + H2O <=> Arabinan + L-Arabinose (R01762, EC 3.2.1.55). Catalysed by alpha-L-arabinofuranosidase: abfA (CMS0054), abfA (CMS0881).
* D-Fructose => D-Fructose 6-phosphate. ATP + D-Fructose <=> ADP + D-Fructose 6-phosphate (R00760, EC 2.7.1.4). Catalysed by fructokinase: CMS2953.
* D-Glucose => alpha-D-Glucose 6-phosphate. Protein N(pi)-phospho-L-histidine + D-Glucose <=> Protein histidine + alpha-D-Glucose 6-phosphate (R02738, EC 2.7.1.199). Catalysed by sugar PTS system EIIA component: CMS0912.

This pathway is Amino sugar and nucleotide sugar metabolism - Clavibacter sepedonicus.
KEGG pathway cms00520
Class: Metabolism > Glycan biosynthesis and metabolism

[Modules complete in this genome]
* UDP-Glc biosynthesis, Glc => UDP-Glc (M00549)
* UDP-Gal biosynthesis, Gal => UDP-Gal (M00554)
* UDP-GlcNAc biosynthesis, prokaryotes, Fru-6P => UDP-GlcNAc (M00909)
* UDP-MurNAc biosynthesis, Fru-6P => UDP-MurNAc (M00995)
* UDP-Galf biosynthesis, UDP-Glc => UDP-Galf (M01004)
* GDP-Man biosynthesis, Fru-6P => GDP-Man (M01000)
